Glyoxylate and dicarboxylate metabolism in Lactobacillus paucivorans DSM 22467
Subsystem of EMBL GEMs Lactobacillus paucivorans DSM 22467, a genome-scale metabolic model of Lactobacillus paucivorans DSM 22467. It holds 3 reactions and 2 genes.
The model file names no subsystems; reactions are grouped by the subsystem or pathway that their identifiers have in BiGG, VMH, KEGG or MetaCyc, so a group may be only a fragment of its pathway.

reaction | equation | compartment | EC | gene rule | PMID
Glycolate oxidase | Glycolate + O2 => Glyoxylate + Hydrogen peroxide | cytosol | 1.1.3.15 | WP_057877788.1 | -
Glyoxylate dehydrogenase | Glyoxylate + H2O + O2 => H+ + Hydrogen peroxide + Oxalate | cytosol | 1.2.3.5 | - | -
Glycine oxidase | Glycine + H2O + O2 => Glyoxylate + Hydrogen peroxide + Ammonium | cytosol | 1.4.3.19, 1.4.3.3 | WP_057878493.1 | -